# nucleotide metabolism > phosphotransfer and pyrophosphatases > misc

Organism: Chlamydomonas reinhardtii
Source: MapMan bin assignment (MapMan 3, JGI v5.5)

Genes assigned to this bin (3):
- CHLRE_09g390200v5 (uncharacterized protein)
- CHLRE_10g424100v5 (uncharacterized protein)
- CHLRE_09g387875v5 (uncharacterized protein)

Identifier: 23.4.99
Parent bin: nucleotide metabolism > phosphotransfer and pyrophosphatases
